Gluconeogenesis in Ruegeria atlantica

Class: Carbohydrate biosynthesis. Proteins placed by automatic annotation (unreviewed entries).

Member: glucose-6-phosphate isomerase (EC 5.3.1.9). Genes: pgi (RUM4293_00566, A0A0P1EIP4)
  alpha-D-glucose 6-phosphate = beta-D-fructose 6-phosphate [RHEA:11816]
Member: triose-phosphate isomerase (EC 5.3.1.1). Genes: tpiA (RUM4293_00231, A0A0P1E0U1)
  D-glyceraldehyde 3-phosphate = dihydroxyacetone phosphate [RHEA:18585]
Member: phosphoenolpyruvate carboxykinase (ATP) (EC 4.1.1.49). Genes: pckA (RUM4293_02116, A0A0P1E4J4)
  oxaloacetate + ATP = phosphoenolpyruvate + ADP + CO2 [RHEA:18617]
Member: pyruvate carboxylase (EC 6.4.1.1). Genes: cfiB (RUM4293_03230, A0A0P1E699)
  hydrogencarbonate + pyruvate + ATP = oxaloacetate + ADP + phosphate + H(+) [RHEA:20844]
